Organism: Jannaschia seohaensis. Proteins placed by automatic annotation (unreviewed entries).

Sub-pathway: FAD from FMN
Step 1 of 1: FAD synthase (EC 2.7.7.2); riboflavin kinase (EC 2.7.1.26). Genes: BCF38_11255 (A0A2Y9B0Z6)
  FMN + ATP + H(+) = FAD + diphosphate [RHEA:17237]
  riboflavin + ATP = FMN + ADP + H(+) [RHEA:14357]

Pathway: FAD biosynthesis (cofactor biosynthesis) in Jannaschia seohaensis.
